Organism: Microbulbifer rhizosphaerae. Proteins placed by automatic annotation (unreviewed entries).

Member: anhydro-N-acetylmuramic acid kinase (EC 2.7.1.170). Genes: anmK (FHS09_002994, A0A7W4WDB2)
  1,6-anhydro-N-acetyl-beta-muramate + ATP + H2O = N-acetyl-D-muramate 6-phosphate + ADP + H(+) [RHEA:24952]
Member: N-acetylmuramic acid 6-phosphate etherase (EC 4.2.1.126). Genes: murQ (FHS09_001203, A0A7W4Z836)
  N-acetyl-D-muramate 6-phosphate + H2O = N-acetyl-D-glucosamine 6-phosphate + (R)-lactate [RHEA:26410]

Pathway: 1,6-anhydro-N-acetylmuramate degradation (amino-sugar metabolism) in Microbulbifer rhizosphaerae.
